GDP-mannose metabolism

Organism: Oryza officinalis
Source: Plant Reactome R-OOF-1119628

Inferred computationally, by protein orthology, from the curated rice pathway; names of forms and residue numbers follow that pathway's proteins.

Parent pathway: Carbohydrate metabolism

Steps in order:

Step 1: Mannokinase
Reaction: Man + ATP → Man6P + ADP
Takes place in: cytosol
Catalyst: OfLcomp22761_c0_seq1, mannokinase activity (EC 2.7.1.7)
Where:
  Man = D-mannopyranose
  Man6P = D-mannopyranose 6-phosphate(2-)
Leads to: step 3, step 2
Leads on, in another pathway, to: mannose-6-phosphate->fructose-6-phosphate (in Mannose degradation)

Step 2: Conversion of F6P to M6P
Reaction: Fru(6)P → Man6P
Takes place in: cytosol
Catalyst: Homologues of mannose-6-phosphate isomerase, mannose-6-phosphate isomerase activity (EC 5.3.1.8)
Where:
  Fru(6)P = beta-D-fructofuranose 6-phosphate(2-)
  Homologues of mannose-6-phosphate isomerase = any of OfLcomp421894_c0_seq1, OfLcomp100817_c0_seq1
Follows, from another pathway: Conversion of G6P to F6P (in Ascorbate biosynthesis)
Leads to: step 3

Step 3: Conversion of M6P to M1P
Reaction: Man6P → alpha-D-mannose 1-phosphate
Takes place in: cytosol
Catalyst: Homologues of phosphomannomutase, phosphomannomutase activity (EC 5.4.2.8)
Where:
  Homologues of phosphomannomutase = any of OfLcomp5688_c0_seq2, OfLcomp121044_c0_seq1, OfLcomp5688_c0_seq4
Leads on, in another pathway, to: Conversion of M1P to GDP-mannose (in Ascorbate biosynthesis)

Participating genes (6): OfLcomp100817_c0_seq1, OfLcomp121044_c0_seq1, OfLcomp22761_c0_seq1, OfLcomp421894_c0_seq1, OfLcomp5688_c0_seq2, OfLcomp5688_c0_seq4